RNA polymerase - Weissella coleopterorum
KEGG pathway wco03020
Organism: Weissella coleopterorum (Prokaryotes > Bacteria > Bacilli > Weissella)
Projected from a reference pathway through KEGG orthologs, so not all of it need apply to this organism.
Class: Genetic Information Processing > Transcription

Genes:
- G7084_08015: DNA-directed RNA polymerase subunit beta [K03043; EC 2.7.7.6]
- rpoC (G7084_08010): DNA-directed RNA polymerase subunit beta' [K03046; EC 2.7.7.6]
- G7084_02200: DNA-directed RNA polymerase subunit alpha [K03040; EC 2.7.7.6]
- G7084_03270: DNA-directed RNA polymerase subunit omega [K03060; EC 2.7.7.6]
- rpoE (G7084_02325): DNA-directed RNA polymerase subunit delta [K03048]
